# Sesquiterpenoid and triterpenoid biosynthesis - Streptomyces gobiensis
KEGG pathway sgob00909
Organism: Streptomyces gobiensis (Prokaryotes > Bacteria > Actinomycetota > Streptomyces)
Derived from the reference map by orthology, which does not show that the pathway is active here.
Class: Metabolism > Metabolism of terpenoids and polyketides

Sesquiterpenoids (C15 terpenoids) are a group of terpenoids consisting of three isoprene units. They are derive from farnesyl diphosphate (FPP) and can be cyclized to produce various skeletal structures. Sesquiterpenoid biosynthesis begins with the loss of diphosphate from FPP under the action of sesquiterpene synthesis enzymes, generating an allylic cation that is highly susceptible to intramolecular attacks. Cyclization of the farnesyl cation may take place onto either of the remaining double bonds with the result that 6-, 10-, or 11-membered rings may be formed. Many sesquiterpenoids have been isolated from plants, fungi, marine organisms, and Streptomyces species. This map shows a few examples of acyclic and cyclic sesquiterpenoids.

Reactions:
- Squalene <=> Diploptene (R07322, EC 5.4.99.17). Catalysed by squalene-hopene/tetraprenyl-beta-curcumene cyclase: shc (test1122_24235).
- Squalene => Diplopterol. Squalene + H2O <=> Diplopterol (R07323, EC 4.2.1.129). Catalysed by squalene-hopene/tetraprenyl-beta-curcumene cyclase: shc.
- trans,trans-Farnesyl diphosphate => (1E,4S,5E,7R)-Germacra-1(10),5-dien-11-ol. trans,trans-Farnesyl diphosphate + H2O <=> (1E,4S,5E,7R)-Germacra-1(10),5-dien-11-ol + Diphosphate (R07647, EC 4.2.3.22). Catalysed by germacradienol/geosmin synthase: test1122_08905, test1122_25330.
- (1E,4S,5E,7R)-Germacra-1(10),5-dien-11-ol => Geosmin. (1E,4S,5E,7R)-Germacra-1(10),5-dien-11-ol + H2O <=> Geosmin + Acetone (R09487, EC 4.1.99.16). Catalysed by germacradienol/geosmin synthase: test1122_08905, test1122_25330.
- trans,trans-Farnesyl diphosphate => (-)-Germacrene D. trans,trans-Farnesyl diphosphate <=> (-)-Germacrene D + Diphosphate (R07648, EC 4.2.3.75). Catalysed by germacradienol/geosmin synthase: test1122_08905, test1122_25330.
